Organism: Tolypocladium ophioglossoides CBS 100239. Proteins placed by automatic annotation (unreviewed entries).

Sub-pathway: L-histidine from 5-phospho-alpha-D-ribose 1-diphosphate
Step 1 of 9: ATP phosphoribosyltransferase (EC 2.4.2.17). Genes: TOPH_04959 (A0A0L0N8C8)
  1-(5-phospho-beta-D-ribosyl)-ATP + diphosphate = 5-phospho-alpha-D-ribose 1-diphosphate + ATP [RHEA:18473]
Step 3 of 9: phosphoribosyl-AMP cyclohydrolase (EC 3.5.4.19); phosphoribosyl-ATP diphosphatase (EC 3.6.1.31); histidinol dehydrogenase (EC 1.1.1.23). Genes: TOPH_04016 (A0A0L0NAX4)
  1-(5-phospho-beta-D-ribosyl)-5'-AMP + H2O = 1-(5-phospho-beta-D-ribosyl)-5-[(5-phospho-beta-D-ribosylamino)methylideneamino]imidazole-4-carboxamide [RHEA:20049]
  1-(5-phospho-beta-D-ribosyl)-ATP + H2O = 1-(5-phospho-beta-D-ribosyl)-5'-AMP + diphosphate + H(+) [RHEA:22828]
  L-histidinol + 2 NAD(+) + H2O = L-histidine + 2 NADH + 3 H(+) [RHEA:20641]
Step 4 of 9: 1-(5-phosphoribosyl)-5-[(5-phosphoribosylamino)methylideneamino]imidazole-4-carboxamide isomerase (EC 5.3.1.16). Genes: TOPH_00603 (A0A0L0NN49)
  1-(5-phospho-beta-D-ribosyl)-5-[(5-phospho-beta-D-ribosylamino)methylideneamino]imidazole-4-carboxamide = 5-[(5-phospho-1-deoxy-D-ribulos-1-ylimino)methylamino]-1-(5-phospho-beta-D-ribosyl)imidazole-4-carboxamide [RHEA:15469]
Step 5 of 9: imidazole glycerol-phosphate synthase (EC 4.3.2.10); glutaminase (EC 3.5.1.2). Genes: TOPH_03649 (A0A0L0NCL8)
  5-[(5-phospho-1-deoxy-D-ribulos-1-ylimino)methylamino]-1-(5-phospho-beta-D-ribosyl)imidazole-4-carboxamide + L-glutamine = D-erythro-1-(imidazol-4-yl)glycerol 3-phosphate + 5-amino-1-(5-phospho-beta-D-ribosyl)imidazole-4-carboxamide + L-glutamate + H(+) [RHEA:24793]
  L-glutamine + H2O = L-glutamate + NH4(+) [RHEA:15889]
Step 6 of 9: imidazoleglycerol-phosphate dehydratase (EC 4.2.1.19). Genes: TOPH_01578 (A0A0L0NHR6)
  D-erythro-1-(imidazol-4-yl)glycerol 3-phosphate = 3-(imidazol-4-yl)-2-oxopropyl phosphate + H2O [RHEA:11040]
Step 8 of 9: histidinol-phosphatase (EC 3.1.3.15). Genes: TOPH_03020 (A0A0L0NDT4)
  L-histidinol phosphate + H2O = L-histidinol + phosphate [RHEA:14465]

Pathway: L-histidine biosynthesis (amino-acid biosynthesis) in Tolypocladium ophioglossoides CBS 100239.
